DUMP biosynthesis in Mycobacterium botniense

Class: Pyrimidine metabolism. Proteins placed by automatic annotation (unreviewed entries).

Sub-pathway: dUMP from dCTP
Step 1 of 1: dCTP deaminase (dUMP-forming) (EC 3.5.4.30). Genes: dcd (MBOT_09460, A0A7I9XUA2)
  dCTP + 2 H2O = dUMP + NH4(+) + diphosphate [RHEA:19205]
